linear furanocoumarin biosynthesis

Organism: Calotropis gigantea
Source: CgiganteaCyc enzyme list, placed on PMN pathways by enzyme name (computationally predicted pathway/genome database)

Steps:
1. umbelliferone + prenyl diphosphate => demethylsuberosin + diphosphate (EC 2.5.1.-; RXN-8382)
   no enzyme is linked to this step in the database
   follows step 5
2. demethylsuberosin + dioxygen + NADPH => (+)-marmesin + NADP+ + H2O (EC 1.14.14.66; RXN-8383)
   no enzyme is linked to this step in the database
3. (+)-marmesin + NADPH + dioxygen => psoralen + NADP+ + acetone + H2O (EC 1.14.14.141; RXN-8386)
   enzyme: psoralen synthase, encoded by CAL_G015920, CAL_G015919
4. psoralen + NADPH + H2O => bergaptol + NADP+ (RXN-8387)
   no enzyme is linked to this step in the database
5. bergaptol + S-adenosyl-L-methionine => bergapten + S-adenosyl-L-homocysteine (EC 2.1.1.69; 2.1.1.69-RXN)
   no enzyme is linked to this step in the database

Genes (2): CAL_G015920, CAL_G015919

Identifier: PWY-5365
Pathway class: Coumarins Biosynthesis
Expected taxonomic range: Magnoliophyta
Evidence in the reference record: computational

Summary (from the reference record of this pathway):
Linear furanocoumarin biosynthesis is stimulated by fungal elicitors [PMID 6682038, 8062387] and stresses, such as wounding or acid fog, and serve to reinforce the cell wall. Biosynthesis of bergapten is the last fully elucidated step in this biosynthetic pathway. Further hydoxylated and methyl ester forms are known to be produced through a series of as yet unidentified reactions.
